A KEGG organism pathway
Organism: Comamonas testosteroni TK102 (Prokaryotes > Bacteria > Betaproteobacteria > Comamonas)
Projected from a reference pathway through KEGG orthologs, so not all of it need apply to this organism.

Reaction sequence 1 (genes listed for only part of it)
Step 1: Chorismate <=> 4-Hydroxybenzoate. Reaction R01302. No gene is listed for this step.
Step 2: 4-Hydroxybenzoate + all-trans-Polyprenyl diphosphate => 4-Hydroxy-3-polyprenylbenzoate. all-trans-Polyprenyl diphosphate + 4-Hydroxybenzoate <=> 4-Hydroxy-3-polyprenylbenzoate + Diphosphate (R05000, EC 2.5.1.39). Catalysed by 4-hydroxybenzoate polyprenyltransferase: O987_26325.
Step 3: 4-Hydroxy-3-polyprenylbenzoate => 2-Polyprenylphenol. Reaction R04985. No gene is listed for this step.
Step 4: 2-Polyprenylphenol => 2-Polyprenyl-6-hydroxyphenol. Reaction R08768. No gene is listed for this step.
Step 5: 2-Polyprenyl-6-hydroxyphenol => 2-Polyprenyl-6-methoxyphenol. 2-Polyprenyl-6-hydroxyphenol + S-Adenosyl-L-methionine <=> 2-Polyprenyl-6-methoxyphenol + S-Adenosyl-L-homocysteine (R08769, EC 2.1.1.222). Catalysed by 2-polyprenyl-6-hydroxyphenyl methylase / 3-demethylubiquinone-9 3-methyltransferase: O987_08870.
Step 6: 2-Polyprenyl-6-methoxyphenol => 2-Methoxy-6-all-trans-polyprenyl-1,4-benzoquinol. Reaction R12658. No gene is listed for this step.
Step 7: 2-Methoxy-6-all-trans-polyprenyl-1,4-benzoquinol => 5-Methoxy-2-methyl-3-(all-trans-polyprenyl)benzene-1,4-diol. S-Adenosyl-L-methionine + 2-Methoxy-6-all-trans-polyprenyl-1,4-benzoquinol <=> S-Adenosyl-L-homocysteine + 5-Methoxy-2-methyl-3-(all-trans-polyprenyl)benzene-1,4-diol (R09737, EC 2.1.1.201). Catalysed by demethylmenaquinone methyltransferase / 2-methoxy-6-polyprenyl-1,4-benzoquinol methylase: ubiE (O987_04275).
Step 8: 5-Methoxy-2-methyl-3-(all-trans-polyprenyl)benzene-1,4-diol => 3-Demethylubiquinol. 5-Methoxy-2-methyl-3-(all-trans-polyprenyl)benzene-1,4-diol + Reduced acceptor + Oxygen <=> 3-Demethylubiquinol + Acceptor + H2O (R12067, EC 1.14.99.60). Catalysed by 3-demethoxyubiquinol 3-hydroxylase: O987_03495.
Step 9: 3-Demethylubiquinol => Ubiquinol. S-Adenosyl-L-methionine + 3-Demethylubiquinol <=> S-Adenosyl-L-homocysteine + Ubiquinol (R12657, EC 2.1.1.64). Catalysed by 2-polyprenyl-6-hydroxyphenyl methylase / 3-demethylubiquinone-9 3-methyltransferase: O987_08870.

Further reactions
1,4-Dihydroxy-2-naphthoyl-CoA => 1,4-Dihydroxy-2-naphthoate. 1,4-Dihydroxy-2-naphthoyl-CoA + H2O <=> 1,4-Dihydroxy-2-naphthoate + CoA (R07262, EC 3.1.2.28). Catalysed by 1,4-dihydroxy-2-naphthoyl-CoA hydrolase: O987_00435.
Demethylmenaquinol => Menaquinol. Demethylmenaquinol + S-Adenosyl-L-methionine <=> Menaquinol + S-Adenosyl-L-homocysteine (R09736, EC 2.1.1.163). Catalysed by demethylmenaquinone methyltransferase / 2-methoxy-6-polyprenyl-1,4-benzoquinol methylase: ubiE.
Phylloquinone => Phylloquinol. Phylloquinone + NADH + H+ <=> Phylloquinol + NAD+ (R03816, EC 1.6.5.2). Catalysed by NAD(P)H dehydrogenase (quinone): O987_26805; NAD(P)H dehydrogenase (quinone): O987_15455, O987_20455.
Links 2-Polyprenyl-3-methyl-6-methoxy-1,4-benzoquinone and 2-Polyprenyl-3-methyl-5-hydroxy-6-methoxy-1,4-benzoquinone. 2-Polyprenyl-3-methyl-6-methoxy-1,4-benzoquinone + Reduced acceptor + Oxygen <=> 2-Polyprenyl-3-methyl-5-hydroxy-6-methoxy-1,4-benzoquinone + Acceptor + H2O (R08775, EC 1.14.13.-). Catalysed by 3-demethoxyubiquinol 3-hydroxylase: O987_03495.
Menaquinone => Menaquinol. Menaquinone + H+ + NADH <=> Menaquinol + NAD+ (R02964, EC 1.6.5.2). Catalysed by NAD(P)H dehydrogenase (quinone): O987_26805; NAD(P)H dehydrogenase (quinone): O987_15455, O987_20455.
3-(4-Hydroxyphenyl)pyruvate => Homogentisate. 3-(4-Hydroxyphenyl)pyruvate + Oxygen <=> Homogentisate + CO2 (R02521, EC 1.13.11.27). Catalysed by 4-hydroxyphenylpyruvate dioxygenase: O987_25280.
4-Hydroxybenzoyl-CoA => 4-Hydroxybenzoate. 4-Hydroxybenzoyl-CoA + H2O <=> 4-Hydroxybenzoate + CoA (R01301, EC 3.1.2.23). Catalysed by 4-hydroxybenzoyl-CoA thioesterase: O987_02035.
2-Polyprenyl-6-methoxy-1,4-benzoquinone + S-Adenosyl-L-methionine <=> 2-Polyprenyl-3-methyl-6-methoxy-1,4-benzoquinone + S-Adenosyl-L-homocysteine (R08774). Catalysed by demethylmenaquinone methyltransferase / 2-methoxy-6-polyprenyl-1,4-benzoquinol methylase: ubiE.

Compounds on the reference map, across all species
L-Tyrosine; 4-Hydroxybenzoate; p-Coumaroyl-CoA; Chorismate; Geranyl diphosphate; Geranylgeranyl diphosphate; Ubiquinol; trans-Cinnamate; Homogentisate; 4-Coumarate; Menaquinone; Isochorismate; 3-(4-Hydroxyphenyl)pyruvate; Phylloquinone; alpha-Tocopherol; gamma-Tocopherol; 2-Succinylbenzoate; 4-Hydroxybenzoyl-CoA; 2-Succinylbenzoyl-CoA; Phylloquinol; 1,4-Dihydroxy-2-naphthoate; (R)-3-(4-Hydroxyphenyl)lactate; 4-(beta-D-Glucosyloxy)benzoate; all-trans-Nonaprenyl diphosphate; Phytyl diphosphate; 2-Polyprenylphenol; (1R,6R)-6-Hydroxy-2-succinylcyclohexa-2,4-diene-1-carboxylate; Menaquinol; all-trans-Polyprenyl diphosphate; 4-Hydroxy-3-polyprenylbenzoate; Vitamin K1 epoxide; Spirodilactone; Geranylhydroquinone; 2-Phytyl-1,4-naphthoquinone; delta-Tocopherol; beta-Tocopherol; alpha-Tocotrienol; beta-Tocotrienol; gamma-Tocotrienol; delta-Tocotrienol; 1,4-Dihydroxy-2-naphthoyl-CoA; 2-Methyl-6-phytylquinol; 2,3-Dimethyl-5-phytylquinol; 2-Succinyl-5-enolpyruvyl-6-hydroxy-3-cyclohexene-1-carboxylate; Plastoquinol-9; Futalosine; Dehypoxanthine futalosine; Cyclic dehypoxanthine futalosine; 1,4-Dihydroxy-6-naphthoate; Shikonin; 2-Polyprenyl-6-hydroxyphenol; 2-Polyprenyl-6-methoxyphenol; 3,4-Dihydroxy-5-polyprenylbenzoate; 3-Methoxy-4-hydroxy-5-polyprenylbenzoate; 2-Methyl-6-solanyl-1,4-benzoquinol; Geranyl-hydroxybenzoate; 3''-Hydroxy-geranylhydroquinone; Deoxyshikonin; Dihydroechinofuran; Dihydroshikonofuran; Demethylmenaquinol; 2-Methoxy-6-all-trans-polyprenyl-1,4-benzoquinol; 5-Methoxy-2-methyl-3-(all-trans-polyprenyl)benzene-1,4-diol; 2,3-Epoxymenaquinone; 6-Geranylgeranyl-2-methylbenzene-1,4-diol; 6-Geranylgeranyl-2,3-dimethylbenzene-1,4-diol; 3-[(1-Carboxyvinyl)oxy]benzoate; 6-Amino-6-deoxyfutalosine; Demethylphylloquinol; 3-Demethylubiquinol; 2-Carboxy-1,4-naphthoquinone

The pathway described above: Ubiquinone and other terpenoid-quinone biosynthesis - Comamonas testosteroni TK102
KEGG pathway ctes00130
Class: Metabolism > Metabolism of cofactors and vitamins

Ubiquinone (UQ), also called coenzyme Q, and plastoquinone (PQ) are electron carriers in oxidative phosphorylation and photosynthesis, respectively. The quinoid nucleus of ubiquinone is derived from the shikimate pathway; 4-hydroxybenzoate is directly formed from chorismate in bacteria, while it can be formed from either chorismate or tyrosine in yeast. The following biosynthesis of terpenoid moiety involves reactions of prenylation, decarboxylation, and three hydroxylations alternating with three methylations. The order of these reactions are somewhat different between bacteria and yeast. Phylloquinone (vitamin K1), menaquinone (vitamin K2), and tocopherol (vitamin E) are fat-soluble vitamins. Phylloquinone is a compound present in all photosynthetic plants serving as a cofactor for photosystem I-mediated electron transport. Menaquinone is an obligatory component of the electron-transfer pathway in bacteria.

Related pathways
Oxidative phosphorylation; Phenylalanine, tyrosine and tryptophan biosynthesis; Terpenoid backbone biosynthesis
